Pathway: Pyrimidine metabolism - Cronobacter turicensis
KEGG pathway ctu00240
Organism: Cronobacter turicensis (Prokaryotes > Bacteria > Enterobacteria > Cronobacter)
Derived from the reference map by orthology, which does not show that the pathway is active here.
Class: Metabolism > Nucleotide metabolism

De novo pyrimidine biosynthesis, glutamine (+ PRPP) => UMP (module M00051, complete in this genome)
(1) L-Glutamine => Carbamoyl phosphate. 2 ATP + L-Glutamine + HCO3- + H2O <=> 2 ADP + Orthophosphate + L-Glutamate + Carbamoyl phosphate (R00575, EC 6.3.5.5). Catalysed by carbamoyl-phosphate synthase large subunit: carB (CTU_06710); carbamoyl-phosphate synthase small subunit: carA (CTU_06700).
(2) Carbamoyl phosphate => N-Carbamoyl-L-aspartate. Carbamoyl phosphate + L-Aspartate <=> Orthophosphate + N-Carbamoyl-L-aspartate (R01397, EC 2.1.3.2). Catalysed by aspartate carbamoyltransferase catalytic subunit: pyrB (CTU_04850); aspartate carbamoyltransferase regulatory subunit: pyrI (CTU_04840).
(3) N-Carbamoyl-L-aspartate <=> (S)-Dihydroorotate. (S)-Dihydroorotate + H2O <=> N-Carbamoyl-L-aspartate (R01993, EC 3.5.2.3). Catalysed by dihydroorotase: pyrC (CTU_16390).
(4) (S)-Dihydroorotate <=> Orotate. (S)-Dihydroorotate + Quinone <=> Orotate + Hydroquinone (R01868, EC 1.3.5.2). Catalysed by dihydroorotate dehydrogenase: pyrD (CTU_15510).
(5) Orotate + 5-Phospho-alpha-D-ribose 1-diphosphate <=> Orotidine 5'-phosphate. Orotidine 5'-phosphate + Diphosphate <=> Orotate + 5-Phospho-alpha-D-ribose 1-diphosphate (R01870, EC 2.4.2.10). Catalysed by orotate phosphoribosyltransferase: pyrE (CTU_41470).
(6) Orotidine 5'-phosphate => UMP. Orotidine 5'-phosphate <=> UMP + CO2 (R00965, EC 4.1.1.23). Catalysed by orotidine-5'-phosphate decarboxylase: pyrF (CTU_23400).

Pyrimidine deoxyribonucleotide biosynthesis, UDP => dTTP (module M00938, complete in this genome)
(1) UDP => dUDP. dUDP + Thioredoxin disulfide + H2O <=> Thioredoxin + UDP (R02018, EC 1.17.4.1). Catalysed by ribonucleoside-diphosphate reductase alpha chain: nrdA (CTU_28780), nrdE (CTU_32780); ribonucleoside-diphosphate reductase beta chain: nrdB (CTU_28790), nrdF (CTU_32790).
(2) dUDP <=> dUTP. ATP + dUDP <=> ADP + dUTP (R02331, EC 2.7.4.6). Catalysed by nucleoside-diphosphate kinase: ndk (CTU_31120).
(3) dUTP => dUMP. dUTP + H2O <=> dUMP + Diphosphate (R02100, EC 3.6.1.23). Catalysed by dUTP diphosphatase: dut (CTU_41450).
(4) dUMP => dTMP. dUMP + 5,10-Methylenetetrahydrofolate <=> Dihydrofolate + dTMP (R02101, EC 2.1.1.45). Catalysed by thymidylate synthase: thyA (CTU_33760).
(5) dTMP => dTDP. ATP + dTMP <=> ADP + dTDP (R02094, EC 2.7.4.9). Catalysed by dTMP kinase: tmk (CTU_16770).
(6) dTDP <=> dTTP. ATP + dTDP <=> ADP + dTTP (R02093, EC 2.7.4.6). Catalysed by nucleoside-diphosphate kinase: ndk.

Pyrimidine ribonucleotide biosynthesis, UMP => UDP/UTP,CDP/CTP (module M00052, complete in this genome)
(1) UMP <=> UDP. ATP + UMP <=> ADP + UDP (R00158, EC 2.7.4.22). Catalysed by uridylate kinase: pyrH (CTU_07990).
(2) UDP <=> UTP. ATP + UDP <=> ADP + UTP (R00156, EC 2.7.4.6). Catalysed by nucleoside-diphosphate kinase: ndk.
(3) UTP => CTP. ATP + UTP + Ammonia <=> ADP + Orthophosphate + CTP (R00571, EC 6.3.4.2). Catalysed by CTP synthase: pyrG (CTU_33410). Alternatively: ATP + UTP + L-Glutamine + H2O <=> ADP + Orthophosphate + CTP + L-Glutamate (R00573, EC 6.3.4.2). Catalysed by CTP synthase: pyrG.
(4) CTP <=> CDP. ATP + CDP <=> ADP + CTP (R00570, EC 2.7.4.6). Catalysed by nucleoside-diphosphate kinase: ndk.

Pyrimidine degradation, uracil => 3-hydroxypropanoate (module M00939, complete in this genome)
(1) Uracil => (Z)-3-Ureidoacrylate peracid. Uracil + Reduced FMN + Oxygen <=> (Z)-3-Ureidoacrylate peracid + FMN (R09936, EC 1.14.99.46). Catalysed by pyrimidine oxygenase: rutA (CTU_15930); flavin reductase: rutF (CTU_15880).
(2) (Z)-3-Ureidoacrylate peracid => (Z)-3-Peroxyaminoacrylate. (Z)-3-Ureidoacrylate peracid + H2O <=> (Z)-3-Peroxyaminoacrylate + Carbamate (R09947, EC 3.5.1.110). Catalysed by ureidoacrylate peracid hydrolase: rutB (CTU_15920).
(3) (Z)-3-Peroxyaminoacrylate <=> Aminoacrylate (R09982). Catalysed by aminoacrylate peracid reductase: rutC (CTU_15910).
(4) Aminoacrylate => 3-Oxopropanoate. Aminoacrylate + H2O <=> 3-Oxopropanoate + Ammonia (R09983, EC 3.5.1.-). Catalysed by aminoacrylate hydrolase: rutD (CTU_15900).
(5) 3-Oxopropanoate => 3-Hydroxypropanoate. 3-Hydroxypropanoate + NADP+ <=> 3-Oxopropanoate + NADPH + H+ (R09289, EC 1.1.1.-). Catalysed by 3-hydroxypropanoate dehydrogenase: CTU_15890; 3-hydroxy acid dehydrogenase / malonic semialdehyde reductase: ydfG (CTU_21950).

Deoxyribonucleotide biosynthesis, ADP/GDP/CDP/UDP => dATP/dGTP/dCTP/dUTP (module M00053, complete in this genome)
(1) ADP => dADP. dADP + Thioredoxin disulfide + H2O <=> Thioredoxin + ADP (R02017, EC 1.17.4.1). Catalysed by ribonucleoside-diphosphate reductase alpha chain: nrdA, nrdE; ribonucleoside-diphosphate reductase beta chain: nrdB, nrdF.
(2) dADP => dATP. ATP + dADP <=> ADP + dATP (R01137, EC 2.7.4.6). Catalysed by nucleoside-diphosphate kinase: ndk.
(3) New starting compound: GDP => dGDP. dGDP + Thioredoxin disulfide + H2O <=> GDP + Thioredoxin (R02019, EC 1.17.4.1). Catalysed by ribonucleoside-diphosphate reductase alpha chain: nrdA, nrdE; ribonucleoside-diphosphate reductase beta chain: nrdB, nrdF.
(4) dGDP => dGTP. ATP + dGDP <=> ADP + dGTP (R01857, EC 2.7.4.6). Catalysed by nucleoside-diphosphate kinase: ndk.
(5) New starting compound: CDP => dCDP. dCDP + Thioredoxin disulfide + H2O <=> Thioredoxin + CDP (R02024, EC 1.17.4.1). Catalysed by ribonucleoside-diphosphate reductase alpha chain: nrdA, nrdE; ribonucleoside-diphosphate reductase beta chain: nrdB, nrdF.
(6) dCDP <=> dCTP. ATP + dCDP <=> ADP + dCTP (R02326, EC 2.7.4.6). Catalysed by nucleoside-diphosphate kinase: ndk.
(7) New starting compound: UDP => dUDP. Reaction R02018 (nrdA, nrdE, nrdB, nrdF), as in step 1 of module M00938.
(8) dUDP <=> dUTP. Reaction R02331 (ndk), as in step 2 of module M00938.

Further reactions
- Uracil => UMP. UMP + Diphosphate <=> Uracil + 5-Phospho-alpha-D-ribose 1-diphosphate (R00966, EC 2.4.2.9). Catalysed by uracil phosphoribosyltransferase: upp (CTU_30810).
- UMP => Uridine. UMP + H2O <=> Uridine + Orthophosphate (R00963, EC 3.1.3.5, 3.1.3.-). Catalysed by 5'-nucleotidase: nagD (CTU_12890); 5'/3'-nucleotidase: surE (CTU_33170); pyrimidine 5'-nucleotidase: yjjG (CTU_05880); 5'-nucleotidase / UDP-sugar diphosphatase: ushA (CTU_10880).
- Uridine => UMP. ATP + Uridine <=> ADP + UMP (R00964, EC 2.7.1.48). Catalysed by uridine kinase: udk (CTU_27630).
- UMP => Uracil. UMP + H2O <=> Uracil + D-Ribose 5-phosphate (R12955, EC 3.2.2.10). Catalysed by pyrimidine/purine-5'-nucleotide nucleosidase: ygdH (CTU_33520).
- Uridine => UMP. UTP + Uridine <=> UDP + UMP (R00967). Catalysed by uridine kinase: udk.
- Uridine => UMP. GTP + Uridine <=> GDP + UMP (R00968, EC 2.7.1.48). Catalysed by uridine kinase: udk.
- Uridine => UMP. ITP + Uridine <=> IDP + UMP (R00970). Catalysed by uridine kinase: udk.
- Uridine => Uracil. Uridine + H2O <=> Uracil + D-Ribose (R01080, EC 3.2.2.3, 3.2.2.8). Catalysed by non-specific riboncleoside hydrolase: rihC (CTU_06650).
- Uridine <=> Uracil. Uridine + Orthophosphate <=> Uracil + alpha-D-Ribose 1-phosphate (R01876, EC 2.4.2.2, 2.4.2.3). Catalysed by uridine phosphorylase: udp (CTU_02620); purine/pyrimidine-nucleoside phosphorylase: CTU_09690.
- Uridine => UMP. dGTP + Uridine <=> dGDP + UMP (R01880). Catalysed by uridine kinase: udk.
- Uridine => UMP. dTTP + Uridine <=> dTDP + UMP (R02097). Catalysed by uridine kinase: udk.
- Uridine => UMP. dCTP + Uridine <=> dCDP + UMP (R02327). Catalysed by uridine kinase: udk.
- Uridine => UMP. dUTP + Uridine <=> dUDP + UMP (R02332). Catalysed by uridine kinase: udk.
- dUMP => dUDP. ATP + dUMP <=> ADP + dUDP (R02098, EC 2.7.4.9). Catalysed by dTMP kinase: tmk.
- dUMP => Deoxyuridine. dUMP + H2O <=> Deoxyuridine + Orthophosphate (R02102, EC 3.1.3.5, 3.1.3.89, 3.1.3.-). Catalysed by 5'-nucleotidase: nagD; 5'/3'-nucleotidase: surE; 5'-deoxynucleotidase: CTU_29170; pyrimidine 5'-nucleotidase: yjjG; 5'-nucleotidase / UDP-sugar diphosphatase: ushA.
- Deoxyuridine => dUMP. ATP + Deoxyuridine <=> ADP + dUMP (R02099, EC 2.7.1.21). Catalysed by thymidine kinase: tdk (CTU_23850).
- Deoxyuridine <=> Uracil. Deoxyuridine + Orthophosphate <=> Uracil + 2-Deoxy-D-ribose 1-phosphate (R02484, EC 2.4.2.3, 2.4.2.4). Catalysed by uridine phosphorylase: udp; thymidine phosphorylase: deoA (CTU_05970).
- dTMP => Thymidine. dTMP + H2O <=> Thymidine + Orthophosphate (R01569, EC 3.1.3.5, 3.1.3.89, 3.1.3.-). Catalysed by 5'-nucleotidase: nagD; 5'/3'-nucleotidase: surE; 5'-deoxynucleotidase: CTU_29170; pyrimidine 5'-nucleotidase: yjjG; 5'-nucleotidase / UDP-sugar diphosphatase: ushA.
- Thymidine => dTMP. ATP + Thymidine <=> ADP + dTMP (R01567, EC 2.7.1.21). Catalysed by thymidine kinase: tdk.
- dTMP => Thymine. dTMP + H2O <=> Thymine + 2-Deoxy-D-ribose 1-phosphate (R12956, EC 3.2.2.10). Catalysed by pyrimidine/purine-5'-nucleotide nucleosidase: ygdH.
- Thymidine <=> Thymine + 2-Deoxy-D-ribose 1-phosphate. Thymidine + Orthophosphate <=> Thymine + 2-Deoxy-D-ribose 1-phosphate (R01570, EC 2.4.2.2, 2.4.2.4). Catalysed by thymidine phosphorylase: deoA; purine/pyrimidine-nucleoside phosphorylase: CTU_09690.
- dTTP => dTMP. dTTP + H2O <=> dTMP + Diphosphate (R11323, EC 3.6.1.9, 3.6.1.-). Catalysed by nucleoside triphosphate diphosphatase: mazG (CTU_33420); nucleoside triphosphate pyrophosphatase: yceF2 (CTU_03430).
- Ureidoacrylate => Aminoacrylate + Carbamate. Ureidoacrylate + H2O <=> Aminoacrylate + Carbamate (R09980, EC 3.5.1.110). Catalysed by ureidoacrylate peracid hydrolase: rutB.
- UTP => UMP. UTP + H2O <=> UMP + Diphosphate (R00662, EC 3.6.1.9, 3.6.1.-). Catalysed by nucleoside triphosphate diphosphatase: mazG; nucleoside triphosphate pyrophosphatase: yceF2; UTP pyrophosphatase: ygjP (CTU_04710).
- UTP => dUTP. UTP + Formate <=> dUTP + CO2 + H2O (R11635, EC 1.1.98.6). Catalysed by ribonucleoside-triphosphate reductase (formate): nrdD (CTU_36130).
- CTP => CMP. CTP + H2O <=> CMP + Diphosphate (R00515, EC 3.6.1.65, 3.6.1.9, 3.6.1.-). Catalysed by nucleoside triphosphate diphosphatase: mazG; nucleoside triphosphate pyrophosphatase: yceF2; (d)CTP diphosphatase: nudG (CTU_18130).
- CMP => Cytosine. CMP + H2O <=> Cytosine + D-Ribose 5-phosphate (R00510, EC 3.2.2.10). Catalysed by pyrimidine/purine-5'-nucleotide nucleosidase: ygdH.
- Cytosine => Uracil. Cytosine + H2O <=> Uracil + Ammonia (R00974, EC 3.5.4.1). Catalysed by cytosine/creatinine deaminase: codA (CTU_05620).
- Cytosine <=> Cytidine. Cytidine + Orthophosphate <=> Cytosine + alpha-D-Ribose 1-phosphate (R02296, EC 2.4.2.2). Catalysed by purine/pyrimidine-nucleoside phosphorylase: CTU_09690.
- Cytidine => CMP. ATP + Cytidine <=> ADP + CMP (R00513, EC 2.7.1.48). Catalysed by uridine kinase: udk.
- CMP => Cytidine. CMP + H2O <=> Cytidine + Orthophosphate (R00511, EC 3.1.3.5, 3.1.3.-). Catalysed by 5'-nucleotidase: nagD; 5'/3'-nucleotidase: surE; pyrimidine 5'-nucleotidase: yjjG; 5'-nucleotidase / UDP-sugar diphosphatase: ushA.
- Cytidine => CMP. UTP + Cytidine <=> UDP + CMP (R00516). Catalysed by uridine kinase: udk.
- CMP <=> CDP. ATP + CMP <=> ADP + CDP (R00512, EC 2.7.4.25). Catalysed by CMP/dCMP kinase: cmk (CTU_15160).
- dCTP => dCMP. dCTP + H2O <=> dCMP + Diphosphate (R01668, EC 3.6.1.65). Catalysed by (d)CTP diphosphatase: nudG.
- dCMP => Deoxycytidine. dCMP + H2O <=> Deoxycytidine + Orthophosphate (R01664, EC 3.1.3.5, 3.1.3.89, 3.1.3.-). Catalysed by 5'-nucleotidase: nagD; 5'/3'-nucleotidase: surE; 5'-deoxynucleotidase: CTU_29170; pyrimidine 5'-nucleotidase: yjjG; 5'-nucleotidase / UDP-sugar diphosphatase: ushA.
- dCMP <=> dCDP. ATP + dCMP <=> ADP + dCDP (R01665, EC 2.7.4.25). Catalysed by CMP/dCMP kinase: cmk.
- 2'-Deoxy-5-hydroxymethylcytidine-5'-diphosphate => 2'-Deoxy-5-hydroxymethylcytidine-5'-triphosphate. 2'-Deoxy-5-hydroxymethylcytidine-5'-diphosphate + ATP <=> 2'-Deoxy-5-hydroxymethylcytidine-5'-triphosphate + ADP (R00139, EC 2.7.4.6). Catalysed by nucleoside-diphosphate kinase: ndk.
- Deoxycytidine => Deoxyuridine. Deoxycytidine + H2O <=> Deoxyuridine + Ammonia (R02485, EC 3.5.4.5). Catalysed by cytidine deaminase: cdd (CTU_28160).
- dCTP => dUTP. dCTP + H2O <=> dUTP + Ammonia (R02325, EC 3.5.4.13). Catalysed by dCTP deaminase: dcd (CTU_27620).
- Cytidine => CMP. GTP + Cytidine <=> GDP + CMP (R00517, EC 2.7.1.48). Catalysed by uridine kinase: udk.
- Cytidine => CMP. dATP + Cytidine <=> dADP + CMP (R01548). Catalysed by uridine kinase: udk.
- Cytidine => Uridine. Cytidine + H2O <=> Uridine + Ammonia (R01878, EC 3.5.4.5). Catalysed by cytidine deaminase: cdd.
- Cytidine => CMP. dGTP + Cytidine <=> dGDP + CMP (R02091). Catalysed by uridine kinase: udk.
- Cytidine => Cytosine. Cytidine + H2O <=> Cytosine + D-Ribose (R02137, EC 3.2.2.8). Catalysed by non-specific riboncleoside hydrolase: rihC.
- Cytidine => CMP. dCTP + Cytidine <=> dCDP + CMP (R02371). Catalysed by uridine kinase: udk.
- Cytidine => CMP. dUTP + Cytidine <=> dUDP + CMP (R02372). Catalysed by uridine kinase: udk.
- CTP => dCTP. CTP + Formate <=> dCTP + CO2 + H2O (R11636, EC 1.1.98.6). Catalysed by ribonucleoside-triphosphate reductase (formate): nrdD.
- 5-Methylcytosine => Thymine. 5-Methylcytosine + H2O <=> Thymine + Ammonia (R01411, EC 3.5.4.1). Catalysed by cytosine/creatinine deaminase: codA.
- 2',3'-Cyclic UMP => 3'-UMP. 2',3'-Cyclic UMP + H2O <=> 3'-UMP (R03538, EC 3.1.4.16). Catalysed by 2',3'-cyclic-nucleotide 2'-phosphodiesterase / 3'-nucleotidase: cpdB (CTU_36540).
- 3'-UMP => Uridine. 3'-UMP + H2O <=> Uridine + Orthophosphate (R01877, EC 3.1.3.6). Catalysed by 2',3'-cyclic-nucleotide 2'-phosphodiesterase / 3'-nucleotidase: cpdB; 5'/3'-nucleotidase: surE.
- 2',3'-Cyclic CMP => 3'-CMP. 2',3'-Cyclic CMP + H2O <=> 3'-CMP (R03929, EC 3.1.4.16). Catalysed by 2',3'-cyclic-nucleotide 2'-phosphodiesterase / 3'-nucleotidase: cpdB.
- 3'-CMP => Cytidine. 3'-CMP + H2O <=> Cytidine + Orthophosphate (R02370, EC 3.1.3.6). Catalysed by 2',3'-cyclic-nucleotide 2'-phosphodiesterase / 3'-nucleotidase: cpdB; 5'/3'-nucleotidase: surE.

Modules complete in this genome
- De novo pyrimidine biosynthesis, glutamine (+ PRPP) => UMP (M00051)
- Pyrimidine ribonucleotide biosynthesis, UMP => UDP/UTP,CDP/CTP (M00052)
- Deoxyribonucleotide biosynthesis, ADP/GDP/CDP/UDP => dATP/dGTP/dCTP/dUTP (M00053)
- Pyrimidine deoxyribonucleotide biosynthesis, UDP => dTTP (M00938)
- Pyrimidine degradation, uracil => 3-hydroxypropanoate (M00939)
